Iron-sulfur cluster biosynthesis in Melanomma pulvis-pyrius CBS 109.77

Class: Cofactor biosynthesis. Proteins placed by automatic annotation (unreviewed entries).

Other members. Genes: K505DRAFT_403939 (A0A6A6XVM5)
